Organism: Geodermatophilus saharensis. Proteins placed by automatic annotation (unreviewed entries).

Sub-pathway: CDP-diacylglycerol from sn-glycerol 3-phosphate
Step 3 of 3: phosphatidate cytidylyltransferase (EC 2.7.7.41). Genes: SAMN04488107_0813 (A0A239AHU8)
  a 1,2-diacyl-sn-glycero-3-phosphate + CTP + H(+) = a CDP-1,2-diacyl-sn-glycerol + diphosphate [RHEA:16229]

Pathway: CDP-diacylglycerol biosynthesis (phospholipid metabolism) in Geodermatophilus saharensis.
